Reactions with no subsystem in Risungbinella massiliensis GD1
Subsystem of AGORA2 Risungbinella massiliensis GD1, a genome-scale metabolic model of Risungbinella massiliensis GD1, version 2.01. It holds 16 reactions and 35 genes.

reaction | equation | compartment | EC | gene rule | PMID
ASR: arsenate reductase | arsenate + 2 Reduced glutathione => arsenite + Oxidized glutathione + H2O | cytosol | 1.20.4.1 | VJ09_RS02630 or VJ09_RS12550 | -
ATPS4: ATP synthase (four protons for one ATP) | ADP [cytosol] + 4 H+ [extracellular space] + phosphate [cytosol] => ATP [cytosol] + H2O [cytosol] + 3 H+ [cytosol] | several | 3.6.3.14 | VJ09_RS10105 and VJ09_RS10090 and VJ09_RS10100 and VJ09_RS10095 and VJ09_RS10110 | -
CYTBD: cytochrome oxidase bd (ubiquinol-8: 2 protons) | 2 H+ [cytosol] + 0.5 O2 [cytosol] + Ubiquinol-8 [cytosol] => H2O [cytosol] + 2 H+ [extracellular space] + Ubiquinone-8 [cytosol] | several | 1.10.3.14 | ((VJ09_RS12955 or VJ09_RS14870) and (VJ09_RS14865 or VJ09_RS12960)) or VJ09_RS06710 | -
CYTB_B3: menaquinol oxidase (7:2 protons) | 4 H+ [cytosol] + Menaquinol 7 [cytosol] + 0.5 O2 [cytosol] => H2O [cytosol] + 4 H+ [extracellular space] + Menaquinone 7 [cytosol] | several | 1.10.3.12 | VJ09_RS10770 and (VJ09_RS10785 or VJ09_RS10765) and (VJ09_RS10780 or VJ09_RS10760) | -
CYOR3: Cytochrome-c reductase (menaquinol 7: 3 protons) | 2 Ferricytochrome c [cytosol] + H+ [cytosol] + Menaquinol 7 [cytosol] <=> 2 Ferrocytochrome C [cytosol] + 3 H+ [extracellular space] + Menaquinone 7 [cytosol] | several | 1.10.2.2 | VJ09_RS03150 and VJ09_RS03140 and VJ09_RS03145 | -
CYO1b: cytochrome-c oxidase (2 protons) | 2 Ferrocytochrome C + 2 H+ + 0.5 O2 => 2 Ferricytochrome c + H2O | cytosol | 1.9.3.1 | VJ09_RS08475 or VJ09_RS08470 or VJ09_RS08465 | -
CYOO3: cytochrome-c oxidase (H+/e- = 2) | 2 Ferrocytochrome C [cytosol] + 6 H+ [cytosol] + 0.5 O2 [cytosol] => 2 Ferricytochrome c [cytosol] + H2O [cytosol] + 4 H+ [extracellular space] | several | 1.9.3.1 | VJ09_RS08465 and VJ09_RS08470 and VJ09_RS08475 | -
FE2DH: Fe2 NAD oxidoreductase | 2 Fe2+ + H+ + NAD+ <=> 2 Fe3+ + NADH | cytosol | - | - | -
bio1 | 0.0071953 10-Formyltetrahydrofolate + 0.0071953 2-Demethylmenaquinone 8 + 0.0071953 5-Methyltetrahydrofolate + 0.0071953 acyl carrier protein + 0.0018061 Peptidoglycan polymer (n subunits) + 0.0071953 Adenosylcobalamin + 0.0018061 Anteisoheptadecanoyllipoteichoic acid (n=24), linked, unsubstituted + 0.0018061 Anteisoheptadecanoyllipoteichoic acid (n=24), linked, N-acetyl-D-glucosamine + 0.0018061 Anteisoheptadecanoyllipoteichoic acid (n=24), linked, D-alanine substituted + 0.0018061 Anteisoheptadecanoyllipoteichoic acid (n=24), linked, glucose substituted + 0.26756 L-alanine + 0.0071953 S-Adenosyl-L-methionine + 0.1934 L-arginine + 0.14833 L-asparagine + 0.14833 L-aspartate + 41.2914 ATP + 0.0071953 Biotin + 0.0071953 calcium(2+) + 0.0071953 Chloride + 0.0085871 cardiolipin (tetraoctadecanoyl, n-C18:0) + 0.0085871 cardiolipin (14-methyl-hexadecanoyl, anteiso-C17) + 0.0085871 cardiolipin (15-methyl-hexadecanoyl, iso-C17) + 0.0071953 CoA + 0.0071953 Co2+ + 0.026124 CTP + 0.0071953 Cu2+ + 0.056954 L-cysteine + 0.016045 dATP + 0.010831 dCTP + 0.010831 dGTP + DNA replication + 0.016045 dTTP + 0.0071953 FAD + 0.0071953 Fe2+ + 0.0071953 Fe3+ + 0.0071953 FMN + 0.261 L-glutamine + 0.261 L-glutamate + 0.40933 Glycine + 0.0018061 glycerol teichoic acid (n=45), linked, unsubstituted + 0.0018061 glycerol teichoic acid (n=45), linked, D-ala substituted + 0.0018061 glycerol teichoic acid (n=45), linked, glucose substituted + 0.0071953 Reduced glutathione + 0.042403 GTP + 41.257 H+ + 0.081948 L-histidine + 0.0018061 Isoheptadecanoyllipoteichoic acid (n=24), linked, unsubstituted + 0.0018061 Isoheptadecanoyllipoteichoic acid (n=24), linked, N-acetyl-D-glucosamine + 0.0018061 Isoheptadecanoyllipoteichoic acid (n=24), linked, D-alanine substituted + 0.0018061 Isoheptadecanoyllipoteichoic acid (n=24), linked, glucose substituted + 0.27043 L-isoleucine + 0.0071953 potassium + 0.34746 L-leucine + 0.3237 L-lysine + 0.1135 L-methionine + 0.0071953 magnesium + 0.0071953 Mn2+ + 0.0071953 Menaquinone 8 + 0.0071953 NAD+ + 0.0071953 NADP+ + 0.0085871 phosphatidylethanolamine (dioctadecanoyl, n-C18:0) + 0.0085871 Phosphatidylethanolamine (14-methyl-hexadecanoyl, anteiso-C17) + 0.0085871 Phosphatidylethanolamine (15-methyl-hexadecanoyl, iso-C17) + 0.0085871 Phosphatidylglycerol (dioctadecanoyl, n-C18:0) + 0.0085871 Phosphatidylglycerol (14-methyl-hexadecanoyl, anteiso-C17) + 0.0085871 Phosphatidylglycerol (15-methyl-hexadecanoyl, iso-C17) + 0.17619 L-phenylalanine + 0.0071953 Protoheme + 0.16103 L-proline + Protein biosynthesis + 0.0071953 Putrescine + 0.0071953 Pyridoxal 5-phosphate + 0.0071953 Ubiquinone-8 + 0.0071953 Riboflavin + RNA transcription + 0.21675 L-serine + 0.0071953 Siroheme + 0.0071953 sulfate + 0.0071953 Spermidine + 0.0018061 Stearoyllipoteichoic acid (n=24), linked, unsubstituted + 0.0018061 Stearoyllipoteichoic acid (n=24), linked, N-acetyl-D-glucosamine + 0.0018061 Stearoyllipoteichoic acid (n=24), linked, D-alanine substituted + 0.0018061 Stearoyllipoteichoic acid (n=24), linked, glucose substituted + 0.0018061 minor teichoic acid (acetylgalactosamine glucose phosphate, n=30) + 0.0071953 5,6,7,8-Tetrahydrofolate + 0.0071953 Thiamine diphosphate + 0.18684 L-threonine + 0.054496 L-tryptophan + 0.11104 L-tyrosine + 0.0071953 UDP-N-acetyl-alpha-D-glucosamine(2-) + 0.0018061 Undecaprenyl diphosphate + 0.001806 UDP-D-glucuronate + 0.028225 UTP + 0.30772 L-valine + 0.0071953 Zinc => 0.0072242 Peptidoglycan polymer (n-1 subunits) + 41.257 ADP + 0.0071953 apoprotein + Produced biomass + 0.0071953 Cobinamide + 0.0071953 5,6-Dimethylbenzimidazole + 45.354 H2O + 41.2498 phosphate + 0.1849 Diphosphate | cytosol | - | - | -
G3PFDXORi: D-glyceraldehyde-3-phosphate:ferredoxin oxidoreductase, irreversible | Oxidized ferredoxin + Glyceraldehyde 3-phosphate + H2O => 3-Phospho-D-glycerate + Reduced ferredoxin + H+ | cytosol | - | - | -
HYD1: hydrogenase (ubiquinone-8: 2 protons) | Hydrogen [cytosol] + 2 H+ [cytosol] + Ubiquinone-8 [cytosol] => 2 H+ [extracellular space] + Ubiquinol-8 [cytosol] | several | 1.12.99.6 | VJ09_RS12955 or VJ09_RS14870 | -
NADH5: NADH dehydrogenase (ubiquinone-8 ) | H+ + NADH + Ubiquinone-8 => NAD+ + Ubiquinol-8 | cytosol | 1.6.5.3 | VJ09_RS07895 | -
NADH6: NADH dehydrogenase (ubiquinone-8 & 3.5 protons) | 4.5 H+ [cytosol] + NADH [cytosol] + Ubiquinone-8 [cytosol] => 3.5 H+ [extracellular space] + NAD+ [cytosol] + Ubiquinol-8 [cytosol] | several | 1.6.5.3 | VJ09_RS10025 and VJ09_RS10050 and VJ09_RS10040 and VJ09_RS10055 and VJ09_RS10045 and VJ09_RS10030 and VJ09_RS10065 and VJ09_RS10060 and VJ09_RS10035 and VJ09_RS10070 and VJ09_RS10075 | -
NADH9: NADH dehydrogenase (demethylmenaquinone-8 & 0 protons) | 2-Demethylmenaquinone 8 + H+ + NADH => 2-Demethylmenaquinol 8 + NAD+ | cytosol | 1.6.5.3 | VJ09_RS07895 | -
CYTBD2: cytochrome oxidase bd (menaquinol-8: 2 protons) | 2 H+ [cytosol] + Menaquinol 8 [cytosol] + 0.5 O2 [cytosol] => H2O [cytosol] + 2 H+ [extracellular space] + Menaquinone 8 [cytosol] | several | 1.10.3.12 | (VJ09_RS14870 or VJ09_RS12955) or (VJ09_RS12960 or VJ09_RS14865) or VJ09_RS06710 | -
NADH10: NADH dehydrogenase (menaquinone-8 & 0 protons) | H+ + Menaquinone 8 + NADH => Menaquinol 8 + NAD+ | cytosol | 1.6.5.3 | VJ09_RS07895 | -